Organism: Paenibacillus typhae. Proteins placed by automatic annotation (unreviewed entries).

Sub-pathway: L-leucine from 3-methyl-2-oxobutanoate
Step 1 of 4: 2-isopropylmalate synthase (EC 2.3.3.13). Genes: leuA (SAMN05216192_13741, A0A1G9AQH3)
  3-methyl-2-oxobutanoate + acetyl-CoA + H2O = (2S)-2-isopropylmalate + CoA + H(+) [RHEA:21524]
Step 2 of 4: 3-isopropylmalate dehydratase (EC 4.2.1.33). Genes: leuD (SAMN05216192_11035, A0A1G8PR66), leuC (SAMN05216192_11034, A0A1G8PRB7)
  (2R,3S)-3-isopropylmalate = (2S)-2-isopropylmalate [RHEA:32287]
Step 3 of 4: 3-isopropylmalate dehydrogenase (EC 1.1.1.85). Genes: leuB (SAMN05216192_13748, A0A1G9AQV3)
  (2R,3S)-3-isopropylmalate + NAD(+) = 4-methyl-2-oxopentanoate + CO2 + NADH [RHEA:32271]
Step 4 of 4: branched-chain-amino-acid transaminase (EC 2.6.1.42). Genes: ilvE (SAMN05216192_1413, A0A1G9BM68)
  L-isoleucine + 2-oxoglutarate = (S)-3-methyl-2-oxopentanoate + L-glutamate [RHEA:24801]
  L-valine + 2-oxoglutarate = 3-methyl-2-oxobutanoate + L-glutamate [RHEA:24813]
  L-leucine + 2-oxoglutarate = 4-methyl-2-oxopentanoate + L-glutamate [RHEA:18321]

Not placed at a step:
Other members. Genes: SAMN05216192_16010 (A0A1G9FNT0)

Pathway: L-leucine biosynthesis (amino-acid biosynthesis) in Paenibacillus typhae.
